Organism: Xenopus tropicalis

Inferred computationally, by protein orthology, from the curated human pathway; names of forms and residue numbers follow that pathway's proteins.

Steps (the source gives no order):

Step 1: p-S54,92,203-BRF1 binds 14-3-3
YWHAB + Phosphorylated BRF1 (Ser54, Ser92, Ser203):mRNA Complex -> Phosphorylated BRF1 (Ser54, Ser92, Ser203):mRNA:14-3-3 Complex
Location: cytosol
Where:
  Phosphorylated BRF1 (Ser54, Ser92, Ser203):mRNA Complex = complex of Ghost homologue of p-S54,S92,S203-p-ZFP36L1, mRNA Transcript Targeted by BRF1
  Phosphorylated BRF1 (Ser54, Ser92, Ser203):mRNA:14-3-3 Complex = complex of YWHAB, Phosphorylated BRF1 (Ser54, Ser92, Ser203):mRNA Complex
Evidence (PubMed): 18326031

Step 2: BRF1 Complex recruits RNA degradation activities
DCP1A + DCP2 + Exosome Complex + XRN1 + BRF1:mRNA Complex -> BRF1:mRNA Degradation Complex
Location: cytosol
Where:
  Exosome Complex = complex of EXOSC2, Exosome Ring Hexamer, EXOSC3, EXOSC1, DIS3
  Exosome Ring Hexamer = complex of EXOSC4, EXOSC6, EXOSC9, EXOSC5, EXOSC8(1-276), EXOSC7
  BRF1:mRNA Complex = complex of mRNA Transcript Targeted by BRF1, Ghost homologue of ZFP36L1
  BRF1:mRNA Degradation Complex = complex of DCP1A, DCP2, Exosome Complex, XRN1, BRF1:mRNA Complex
Evidence (PubMed): 17369404, 15687258, 14976220, 11719186

Step 3: p-S92,203-BRF1 binds 14-3-3
YWHAB + Phosphorylated BRF1 (Ser92, Ser203):mRNA Complex -> Phosphorylated BRF1 (Ser92, Ser203):mRNA:14-3-3 Complex
Location: cytosol
Where:
  Phosphorylated BRF1 (Ser92, Ser203):mRNA Complex = complex of mRNA Transcript Targeted by BRF1, Ghost homologue of p-S92,S203-ZFP36L1
  Phosphorylated BRF1 (Ser92, Ser203):mRNA:14-3-3 Complex = complex of YWHAB, Phosphorylated BRF1 (Ser92, Ser203):mRNA Complex
Evidence (PubMed): 15538381, 17030608

Members (14): dcp1a, dcp2, dis3, exosc1, exosc2, exosc3, exosc4, exosc5, exosc6, exosc7, exosc8, exosc9, xrn1, ywhab

Pathway: Butyrate Response Factor 1 (BRF1) binds and destabilizes mRNA
Reactome R-XTR-450385; GO: regulation of mRNA stability (GO:0043488)

Part of: Regulation of mRNA stability by proteins that bind AU-rich elements

Evidence (PubMed): 15687258, 16391004, 12440953, 11719186, 12704645